Organism: Actinocatenispora thailandica. Proteins placed by automatic annotation (unreviewed entries).

Sub-pathway: L-alanine and anthranilate from L-kynurenine
Step 1 of 1: kynureninase (EC 3.7.1.3). Genes: kynU (Athai_42730, A0A7R7DSD1)
  3-hydroxy-L-kynurenine + H2O = 3-hydroxyanthranilate + L-alanine + H(+) [RHEA:25143]
  L-kynurenine + H2O = anthranilate + L-alanine + H(+) [RHEA:16813]

Pathway: L-kynurenine degradation (amino-acid degradation) in Actinocatenispora thailandica.
